Organism: Actinosynnema mirum DSM 43827, genome GCF_000023245.1 (Actinomycetota); 20 of 21 orthologous groups of one pathway present.

- RpsA, Ribosomal protein S1 (COG0539): AMIR_RS27365 (WP_015804225.1, 495 aa)
- RpsB, Ribosomal protein S2 (COG0052): AMIR_RS29290 (WP_015804605.1, 304 aa)
- RpsC, Ribosomal protein S3 (COG0092): AMIR_RS32730 (WP_015805286.1, 275 aa)
- RpsD, Ribosomal protein S4 or related protein (COG0522): AMIR_RS32615 (WP_015805265.1, 201 aa)
- RpsE, Ribosomal protein S5 (COG0098): AMIR_RS32675 (WP_015105247.1, 201 aa)
- RpsF, Ribosomal protein S6 (COG0360): AMIR_RS34875 (WP_041838663.1, 115 aa)
- RpsG, Ribosomal protein S7 (COG0049): AMIR_RS32780 (WP_015805294.1, 156 aa)
- RpsH, Ribosomal protein S8 (COG0096): AMIR_RS32690 (WP_015805278.1, 132 aa)
- RpsI, Ribosomal protein S9 (COG0103): AMIR_RS42485 (WP_041838585.1, 207 aa)
- RpsJ, Ribosomal protein S10 (COG0051): AMIR_RS32765 (WP_003938093.1, 101 aa)
- RpsK, Ribosomal protein S11 (COG0100): AMIR_RS32620 (WP_015805266.1, 135 aa)
- RpsL, Ribosomal protein S12 (COG0048): AMIR_RS32785 (WP_015805295.1, 124 aa)
- RpsM, Ribosomal protein S13 (COG0099): AMIR_RS32625 (WP_015805267.1, 126 aa)
- RpsN, Ribosomal protein S14 (COG0199): AMIR_RS03035 (WP_012783230.1, 98 aa), AMIR_RS32695 (WP_015805279.1, 61 aa)
- RpsO, Ribosomal protein S15P/S13E (COG0184): AMIR_RS28860 (WP_015804520.1, 89 aa)
- RpsP, Ribosomal protein S16 (COG0228): AMIR_RS29365 (WP_015804619.1, 145 aa)
- RpsQ, Ribosomal protein S17 (COG0186): AMIR_RS32715 (WP_015805283.1, 93 aa)
- RpsR, Ribosomal protein S18 (COG0238): AMIR_RS03030 (WP_012783229.1, 77 aa), AMIR_RS34885 (WP_015805710.1, 79 aa)
- RpsS, Ribosomal protein S19 (COG0185): AMIR_RS32740 (WP_015105260.1, 93 aa)
- RpsT, Ribosomal protein S20 (COG0268): AMIR_RS06050 (WP_015800049.1, 86 aa)
Not found in this genome: RpsU (COG0828)

Pathway or system: Ribosome 30S subunit.
